Organism: Myotis davidii. Proteins placed by automatic annotation (unreviewed entries).

Sub-pathway: S-adenosyl-L-methionine from L-methionine
Step 1 of 1: methionine adenosyltransferase (EC 2.5.1.6). Genes: MDA_GLEAN10011864 (L5LUE8), MDA_GLEAN10011769 (L5ME76)
  L-methionine + ATP + H2O = S-adenosyl-L-methionine + phosphate + diphosphate [RHEA:21080]

Not placed at a step:
Other members. Genes: MDA_GLEAN10025757 (L5LQM3)

Pathway: S-adenosyl-L-methionine biosynthesis (amino-acid biosynthesis) in Myotis davidii.
